Caprolactam degradation - Pseudohongiella spirulinae
KEGG pathway pspi00930
Organism: Pseudohongiella spirulinae (Prokaryotes > Bacteria > other Gammaproteobacteria > Pseudohongiella)
Genes are placed on KEGG's reference pathway by orthology. The organism may not use every step.
Class: Metabolism > Xenobiotics biodegradation and metabolism

[Reactions]
  epsilon-Caprolactone => 6-Hydroxyhexanoic acid. epsilon-Caprolactone + H2O <=> 6-Hydroxyhexanoic acid (R03751, EC 3.1.1.17). Catalysed by gluconolactonase: PS2015_134.
  Adipyl-CoA => 5-Carboxy-2-pentenoyl-CoA. Adipyl-CoA + FAD <=> 5-Carboxy-2-pentenoyl-CoA + FADH2 (R06943, EC 1.3.99.-). Catalysed by acyl-CoA dehydrogenase: PS2015_815.
  5-Carboxy-2-pentenoyl-CoA => (3S)-3-Hydroxyadipyl-CoA. 5-Carboxy-2-pentenoyl-CoA + H2O <=> (3S)-3-Hydroxyadipyl-CoA (R06942, EC 4.2.1.17). Catalysed by 3-hydroxyacyl-CoA dehydrogenase / enoyl-CoA hydratase / 3-hydroxybutyryl-CoA epimerase: PS2015_2590; 3-hydroxyacyl-CoA dehydrogenase / enoyl-CoA hydratase / 3-hydroxybutyryl-CoA epimerase / enoyl-CoA isomerase: PS2015_1420.
  (3S)-3-Hydroxyadipyl-CoA => 3-Oxoadipyl-CoA. (3S)-3-Hydroxyadipyl-CoA + NAD+ <=> 3-Oxoadipyl-CoA + NADH + H+ (R06941, EC 1.1.1.35). Catalysed by 3-hydroxyacyl-CoA dehydrogenase / enoyl-CoA hydratase / 3-hydroxybutyryl-CoA epimerase: PS2015_2590; 3-hydroxyacyl-CoA dehydrogenase / enoyl-CoA hydratase / 3-hydroxybutyryl-CoA epimerase / enoyl-CoA isomerase: PS2015_1420.
